Organism: Paraglaciecola psychrophila 170. Proteins placed by automatic annotation (unreviewed entries).

Sub-pathway: L-alanine and anthranilate from L-kynurenine
Step 1 of 1: kynureninase (EC 3.7.1.3). Genes: kynU (C427_4021, K6YSN7)
  L-kynurenine + H2O = anthranilate + L-alanine + H(+) [RHEA:16813]
  3-hydroxy-L-kynurenine + H2O = 3-hydroxyanthranilate + L-alanine + H(+) [RHEA:25143]

Pathway: L-kynurenine degradation (amino-acid degradation) in Paraglaciecola psychrophila 170.
